A KEGG organism pathway
Organism: Hymenobacter busanensis (Prokaryotes > Bacteria > Bacteroidota > Hymenobacter)
Derived from the reference map by orthology, which does not show that the pathway is active here.
Only part of this genome's gene assignments is listed here.

[Reaction sequence 1 (genes listed for only part of it)]
(1) GTP => Formamidopyrimidine nucleoside triphosphate. GTP + H2O <=> Formamidopyrimidine nucleoside triphosphate (R00428, EC 3.5.4.16). Catalysed by GTP cyclohydrolase IA: folE (GUY19_18675).
(2) Formamidopyrimidine nucleoside triphosphate => 2,5-Diaminopyrimidine nucleoside triphosphate. Formamidopyrimidine nucleoside triphosphate + H2O <=> 2,5-Diaminopyrimidine nucleoside triphosphate + Formate (R05046, EC 3.5.4.16). Catalysed by GTP cyclohydrolase IA: folE.
(3) 2,5-Diaminopyrimidine nucleoside triphosphate <=> 2,5-Diamino-6-(5'-triphosphoryl-3',4'-trihydroxy-2'-oxopentyl)-amino-4-oxopyrimidine (R05048, EC 3.5.4.16). Catalysed by GTP cyclohydrolase IA: folE.
(4) 2,5-Diamino-6-(5'-triphosphoryl-3',4'-trihydroxy-2'-oxopentyl)-amino-4-oxopyrimidine => 7,8-Dihydroneopterin 3'-triphosphate. 7,8-Dihydroneopterin 3'-triphosphate + H2O <=> 2,5-Diamino-6-(5'-triphosphoryl-3',4'-trihydroxy-2'-oxopentyl)-amino-4-oxopyrimidine (R04639, EC 3.5.4.16). Catalysed by GTP cyclohydrolase IA: folE.
(5) 7,8-Dihydroneopterin 3'-triphosphate => Dihydroneopterin phosphate. Reaction R04638.
(6) Dihydroneopterin phosphate => 7,8-Dihydroneopterin. Reaction R04621.
(7) 7,8-Dihydroneopterin => 6-(Hydroxymethyl)-7,8-dihydropterin. 7,8-Dihydroneopterin <=> Glycolaldehyde + 6-(Hydroxymethyl)-7,8-dihydropterin (R03504, EC 4.1.2.25). Catalysed by 7,8-dihydroneopterin aldolase/epimerase/oxygenase: folB (GUY19_18790).
(8) 6-(Hydroxymethyl)-7,8-dihydropterin => 6-Hydroxymethyl-7,8-dihydropterin diphosphate. ATP + 6-(Hydroxymethyl)-7,8-dihydropterin <=> AMP + 6-Hydroxymethyl-7,8-dihydropterin diphosphate (R03503, EC 2.7.6.3). Catalysed by 2-amino-4-hydroxy-6-hydroxymethyldihydropteridine diphosphokinase: folK (GUY19_07345).
(9) From the product of step 7: 6-(Hydroxymethyl)-7,8-dihydropterin => Dihydropteroate. 6-(Hydroxymethyl)-7,8-dihydropterin + 4-Aminobenzoate <=> Dihydropteroate + H2O (R03066, EC 2.5.1.15). Catalysed by dihydropteroate synthase: folP (GUY19_12820).
(10) From the product of step 8: 6-Hydroxymethyl-7,8-dihydropterin diphosphate => Dihydropteroate. 6-Hydroxymethyl-7,8-dihydropterin diphosphate + 4-Aminobenzoate <=> Diphosphate + Dihydropteroate (R03067, EC 2.5.1.15). Catalysed by dihydropteroate synthase: folP.
(11) Dihydropteroate => Dihydrofolate. ATP + Dihydropteroate + L-Glutamate <=> ADP + Orthophosphate + Dihydrofolate (R02237, EC 6.3.2.12, 6.3.2.17). Catalysed by dihydrofolate synthase / folylpolyglutamate synthase: GUY19_03475.
(12) Dihydrofolate <=> Tetrahydrofolate. Tetrahydrofolate + NAD+ <=> Dihydrofolate + NADH + H+ (R00936, EC 1.5.1.3). Catalysed by dihydrofolate reductase: GUY19_00580. Alternatively: Tetrahydrofolate + NADP+ <=> Dihydrofolate + NADPH + H+ (R00939, EC 1.5.1.3). Catalysed by dihydrofolate reductase: GUY19_00580.

[Further reactions]
* GTP => (8S)-3',8-Cyclo-7,8-dihydroguanosine 5'-triphosphate. GTP + S-Adenosyl-L-methionine + Reduced acceptor <=> (8S)-3',8-Cyclo-7,8-dihydroguanosine 5'-triphosphate + 5'-Deoxyadenosine + L-Methionine + Acceptor (R09394, EC 4.1.99.22). Catalysed by GTP 3',8-cyclase: moaA (GUY19_01935).
* (8S)-3',8-Cyclo-7,8-dihydroguanosine 5'-triphosphate => Precursor Z. (8S)-3',8-Cyclo-7,8-dihydroguanosine 5'-triphosphate + H2O <=> Precursor Z + Diphosphate (R11372, EC 4.6.1.17). Catalysed by cyclic pyranopterin monophosphate synthase: moaC (GUY19_01915).
* 7,8-Dihydroneopterin => 7,8-Dihydroxanthopterin. 7,8-Dihydroneopterin + Oxygen <=> 7,8-Dihydroxanthopterin + Formate + Glycolaldehyde (R11037, EC 1.13.11.81). Catalysed by 7,8-dihydroneopterin aldolase/epimerase/oxygenase: folB.
* 7,8-Dihydroneopterin <=> 7,8-Dihydromonapterin (R11073, EC 5.1.99.8). Catalysed by 7,8-dihydroneopterin aldolase/epimerase/oxygenase: folB.
* Dihydrofolate <=> Folate. Dihydrofolate + NAD+ <=> Folate + NADH + H+ (R02235, EC 1.5.1.3). Catalysed by dihydrofolate reductase: GUY19_00580.
* Folate => Tetrahydrofolate. Tetrahydrofolate + 2 NAD+ <=> Folate + 2 NADH + 2 H+ (R00937, EC 1.5.1.3). Catalysed by dihydrofolate reductase: GUY19_00580.
* Tetrahydrofolate <=> THF-L-glutamate. ATP + Tetrahydrofolate + L-Glutamate <=> ADP + Orthophosphate + THF-L-glutamate (R00942, EC 6.3.2.17). Catalysed by dihydrofolate synthase / folylpolyglutamate synthase: GUY19_03475.
* Folate => Tetrahydrofolate. Tetrahydrofolate + 2 NADP+ <=> Folate + 2 NADPH + 2 H+ (R00940, EC 1.5.1.3). Catalysed by dihydrofolate reductase: GUY19_00580.
* Dihydrofolate <=> Folate. Dihydrofolate + NADP+ <=> Folate + NADPH + H+ (R02236, EC 1.5.1.3). Catalysed by dihydrofolate reductase: GUY19_00580.
* 7,8-Dihydrobiopterin => Tetrahydrobiopterin. Tetrahydrobiopterin + NADP+ <=> 7,8-Dihydrobiopterin + NADPH + H+ (R11765, EC 1.5.1.3). Catalysed by dihydrofolate reductase: GUY19_00580.
* Chorismate => 4-Amino-4-deoxychorismate. Chorismate + L-Glutamine <=> 4-Amino-4-deoxychorismate + L-Glutamate (R01716, EC 2.6.1.85). Catalysed by para-aminobenzoate synthetase component I: GUY19_02630.
* THF-polyglutamate <=> THF-polyglutamate. ATP + THF-polyglutamate(n) + L-Glutamate <=> ADP + Orthophosphate + THF-polyglutamate(n+1) (R04241, EC 6.3.2.17). Catalysed by dihydrofolate synthase / folylpolyglutamate synthase: GUY19_03475.

The pathway described above: Folate biosynthesis - Hymenobacter busanensis
KEGG pathway hbn00790
Class: Metabolism > Metabolism of cofactors and vitamins
